# Quorum sensing - Planctomyces sp. SH-PL62
KEGG pathway plh02024
Organism: Planctomyces sp. SH-PL62 (Prokaryotes > Bacteria > Planctomycetota > Planctomyces)
Projected from a reference pathway through KEGG orthologs, so not all of it need apply to this organism.
Class: Cellular Processes > Cellular community - prokaryotes

Genes
trpE (VT85_05125): Anthranilate synthase component 1 [K01657; EC 4.1.3.27]
kdpE (VT85_13175): KDP operon transcriptional regulatory protein KdpE [K07667]
lsrG (VT85_14940): Autoinducer 2-degrading protein LsrG [K11530; EC 5.3.1.32]
VT85_15490: hypothetical protein [K20276]
VT85_23265: hypothetical protein [K20276]
ribD (VT85_18985): Riboflavin biosynthesis protein RibD [K11752; EC 3.5.4.26, 1.1.1.193]
ttgI (VT85_06865): Toluene efflux pump outer membrane protein TtgI precursor [K18139]
VT85_17765: extracellular solute-binding protein [K02035]
lacD (VT85_00850): Tagatose 1,6-diphosphate aldolase [K01635; EC 4.1.2.40]
yidC (VT85_04070): Membrane protein insertase YidC [K03217]
VT85_00325: bifunctional preprotein translocase subunit SecD/SecF [K12257]
VT85_03120: preprotein translocase subunit SecE [K03073]
VT85_22970: preprotein translocase subunit SecG [K03075]
VT85_01195: preprotein translocase subunit SecY [K03076]
VT85_00330: preprotein translocase subunit YajC [K03210]
VT85_14345: preprotein translocase subunit SecA [K03070; EC 7.4.2.8]
VT85_18280: preprotein translocase subunit SecA [K03070; EC 7.4.2.8]
ftsY (VT85_23100): Signal recognition particle receptor FtsY [K03110]
ffh (VT85_06275): Signal recognition particle protein [K03106; EC 3.6.5.4]
